Teichoic acid biosynthesis - Streptomyces pristinaespiralis
KEGG pathway spri00552
Organism: Streptomyces pristinaespiralis (Prokaryotes > Bacteria > Actinomycetota > Streptomyces)
Projected from a reference pathway through KEGG orthologs, so not all of it need apply to this organism.
Class: Metabolism > Glycan biosynthesis and metabolism

Teichoic acids (TAs) are a class of cell surface glycopolymers found in the cell wall of Gram-positive bacteria. They are anionic polymers consisting of glycerol phosphate (GroP) or ribitol phosphate (RboP) repeat units linked by phosphodiester bonds. There are two types of teichoic acids: wall teichoic acid (WTA), which is attached to peptidoglycan by a disaccharide linkage unit, and lipoteichoic acid (LTA), which is attached to the plasma membrane by the Glc-DAG anchor. The repat units of both WTA and LTA may further be modified by glycosyl residues and/or D-alanine esters, generating structural variations.

Reactions:
  di-trans,poly-cis-Undecaprenyl diphosphate => di-trans,poly-cis-Undecaprenyl phosphate. di-trans,poly-cis-Undecaprenyl diphosphate + H2O <=> di-trans,poly-cis-Undecaprenyl phosphate + Orthophosphate (R05627, EC 3.6.1.27). Catalysed by undecaprenyl-diphosphatase: SPRI_6235; undecaprenyl-diphosphatase: SPRI_3987.
  UDP-N-acetyl-D-glucosamine + di-trans,poly-cis-Undecaprenyl phosphate => N-Acetyl-alpha-D-glucosaminyl-diphospho-ditrans,octacis-undecaprenol. UDP-N-acetyl-D-glucosamine + di-trans,poly-cis-Undecaprenyl phosphate <=> N-Acetyl-alpha-D-glucosaminyl-diphospho-ditrans,octacis-undecaprenol + UMP (R12859, EC 2.7.8.33). Catalysed by UDP-GlcNAc:undecaprenyl-phosphate/decaprenyl-phosphate GlcNAc-1-phosphate transferase: SPRI_2525.
